A KEGG organism pathway
Organism: Superficieibacter sp. HKU1 (Prokaryotes > Bacteria > Enterobacteria > Superficieibacter)
Genes are placed on KEGG's reference pathway by orthology. The organism may not use every step.

Genes
fadD (P0H77_12625): long-chain-fatty-acid--CoA ligase FadD [K01897; EC 6.2.1.3]
nudC (P0H77_21490): NAD(+) diphosphatase [K03426; EC 3.6.1.22]
icd (P0H77_09670): NADP-dependent isocitrate dehydrogenase [K00031; EC 1.1.1.42]
katE (P0H77_09975): catalase HPII [K03781; EC 1.11.1.6]
katA (P0H77_14705): catalase KatA [K03781; EC 1.11.1.6]
sodC (P0H77_11745): superoxide dismutase [Cu-Zn] SodC [K04565; EC 1.15.1.1]
sodB (P0H77_11790): superoxide dismutase [Fe] [K04564; EC 1.15.1.1]
sodA (P0H77_22420): superoxide dismutase [Mn] [K04564; EC 1.15.1.1]

The pathway described above: Peroxisome - Superficieibacter sp. HKU1
KEGG pathway supe04146
Class: Cellular Processes > Transport and catabolism
